Organism: Ewingella americana. Proteins placed by automatic annotation (unreviewed entries).

Sub-pathway: S-adenosyl-L-methionine from L-methionine
Step 1 of 1: methionine adenosyltransferase (EC 2.5.1.6). Genes: metK (EAH77_14760, A0A502GG34)
  L-methionine + ATP + H2O = S-adenosyl-L-methionine + phosphate + diphosphate [RHEA:21080]

Not placed at a step:
Other members. Genes: EAH77_15045 (A0A502GF14)

Pathway: S-adenosyl-L-methionine biosynthesis (amino-acid biosynthesis) in Ewingella americana.
